p53-Dependent G1 DNA Damage Response

Organism: Rattus norvegicus
Source: Reactome R-RNO-69563; GO: DNA damage response, signal transduction by p53 class mediator (GO:0030330)

Inferred computationally, by protein orthology, from the curated human pathway; names of forms and residue numbers follow that pathway's proteins.

Part of: p53-Dependent G1/S DNA damage checkpoint
Contains the pathways:
- Stabilization of p53 (followed by: Transcriptional activation of p53 responsive genes)
- Transcriptional activation of p53 responsive genes

PMID: 1423616, 9153395, 9153396, 8247533

Steps, following the curated links (steps without a link are placed after those that make their inputs):

Reaction 1: Inactivation of Cyclin E:Cdk2 complexes by p27/p21
Inputs: CCNE:CDK2 + p21,p27
Outputs: Cyclin E:CDK2:CDKN1A,CDKN1B
Takes place in: nucleoplasm
Catalysed by: p21,p27, cyclin-dependent protein serine/threonine kinase inhibitor activity
Where:
  CCNE:CDK2 = complex of Cyclin E, CDK2
  Cyclin E = any of CCNE2, CCNE1
  p21,p27 = any of A0A8I5ZZ18, CDKN1B
  Cyclin E:CDK2:CDKN1A,CDKN1B = complex of CCNE:CDK2, p21,p27
PMID: 16262255, 10323868, 16600864, 8242751
Follows, from another pathway: Translocation of Cyclin E:Cdk2 complex to the nucleus (in Cyclin E associated events during G1/S transition); Translocation of p21 to the nucleus (in Cyclin E associated events during G1/S transition); Translocation of p27 to the nucleoplasm (in Cyclin E associated events during G1/S transition); Dephosphorylation of Cyclin E:Cdk2 complexes by Cdc25A (in Cyclin E associated events during G1/S transition)
Leads on, in another pathway, to: Cyclin E/A:Cdk2-mediated phosphorylation of p27/p21 (in SCF(Skp2)-mediated degradation of p27/p21)

Reaction 2: Inactivation of Cyclin A:Cdk2 complexes by p27/p21
Inputs: CCNA:CDK2 + p21,p27
Outputs: Cyclin A:Cdk2:p21/p27 complex
Takes place in: nucleoplasm
Catalysed by: p21,p27, cyclin-dependent protein serine/threonine kinase inhibitor activity
Where:
  CCNA:CDK2 = complex of CCNA, CDK2
  CCNA = any of CCNA1, CCNA2
  Cyclin A:Cdk2:p21/p27 complex = complex of CCNA:CDK2, p21,p27
PMID: 10323868, 8242751, 7624798
Follows, from another pathway: Translocation of p21 to the nucleus (in Cyclin E associated events during G1/S transition); Translocation of p27 to the nucleoplasm (in Cyclin E associated events during G1/S transition); Translocation of Cyclin A:Cdk2 complexes to the nucleus (in Cyclin A:Cdk2-associated events at S phase entry)
Leads on, in another pathway, to: Cyclin E/A:Cdk2-mediated phosphorylation of p27/p21 (in SCF(Skp2)-mediated degradation of p27/p21); Cyclin A:Cdk2 mediated phosphorylation of p27/p21 (in Cyclin A:Cdk2-associated events at S phase entry); CDKN1A (p21) prevents association of Cyclin A:Cdk2 with Cdh1 (in Senescence-Associated Secretory Phenotype (SASP))

Genes (sub-pathways included) (50): A0A8I5ZNE7, A0A8I5ZZ18, A0A8I6G5V3, Adrm1, Atm, Ccna1, Ccna2, Ccne1, Ccne2, Cdk2, Cdkn1b, Cop1, Mdm4, Phf20, Psma1, Psma2, Psma3, Psma4, Psma5, Psma6, Psma7, Psmb1, Psmb2, Psmb3, Psmb4, Psmb5, Psmb6, Psmb6l1, Psmb7, Psmc1, Psmc2, Psmc3, Psmc4, Psmc5, Psmd1, Psmd11, Psmd12, Psmd13, Psmd2, Psmd6, Psmd7, Psmd8, Q4V8E2, Q9R019, Rps27a, Tp53, Uba52, Ubb, Ubc, Zfp385a